NAD(+) biosynthesis in Peribacillus loiseleuriae

Class: Cofactor biosynthesis. Proteins placed by automatic annotation (unreviewed entries).

Sub-pathway: iminoaspartate from L-aspartate (oxidase route)
Step 1 of 1: L-aspartate oxidase (EC 1.4.3.16). Genes: AC625_17395 (A0A0K9GWR5)
  L-aspartate + O2 = iminosuccinate + H2O2 [RHEA:25876]

Sub-pathway: nicotinate D-ribonucleotide from nicotinate
Step 1 of 1: nicotinate phosphoribosyltransferase (EC 6.3.4.21). Genes: AC625_06095 (A0A0K9GR85), AC625_10305 (A0A0K9GTB5)
  5-phospho-alpha-D-ribose 1-diphosphate + nicotinate + ATP + H2O = nicotinate beta-D-ribonucleotide + ADP + phosphate + diphosphate [RHEA:36163]

Sub-pathway: quinolinate from iminoaspartate
Step 1 of 1: quinolinate synthase (EC 2.5.1.72). Genes: nadA (AC625_17385, A0A0K9GWT1)
  iminosuccinate + dihydroxyacetone phosphate = quinolinate + phosphate + 2 H2O + H(+) [RHEA:25888]

Sub-pathway: nicotinate D-ribonucleotide from quinolinate
Step 1 of 1: nicotinate-nucleotide diphosphorylase (carboxylating) (EC 2.4.2.19). Genes: AC625_17390 (A0A0K9GWL1)
  nicotinate beta-D-ribonucleotide + CO2 + diphosphate = quinolinate + 5-phospho-alpha-D-ribose 1-diphosphate + 2 H(+) [RHEA:12733]

Sub-pathway: deamido-NAD(+) from nicotinate D-ribonucleotide
Step 1 of 1: nicotinate-nucleotide adenylyltransferase (EC 2.7.7.18). Genes: nadD (AC625_16205, A0A0K9GW09)
  nicotinate beta-D-ribonucleotide + ATP + H(+) = deamido-NAD(+) + diphosphate [RHEA:22860]

Sub-pathway: NAD(+) from deamido-NAD(+) (ammonia route)
Step 1 of 1: NAD(+) synthase (EC 6.3.1.5). Genes: nadE (AC625_10310, A0A0K9GUF1)
  deamido-NAD(+) + NH4(+) + ATP = AMP + diphosphate + NAD(+) + H(+) [RHEA:21188]
